MapMan bin: Lipid metabolism > fatty acid biosynthesis > fatty acid desaturation > delta-9 stearoyl-ACP desaturase
Species: Chlamydomonas reinhardtii
Database: MapMan bin assignment (PLAZA 5.0)
Identifier: 5.1.7.2
Parent bin: Lipid metabolism > fatty acid biosynthesis > fatty acid desaturation

Genes assigned to this bin (3):
- CHLRE_10g458183v5 (uncharacterized protein)
- CHLRE_17g701700v5 (uncharacterized protein)
- CHLRE_14g630883v5 (uncharacterized protein)
